A KEGG organism pathway
Organism: Trichosurus vulpecula (common brushtail) (Eukaryotes > Animals > Mammals > other Metatheria)
Genes are placed on KEGG's reference pathway by orthology. The organism may not use every step.

Genes:
  AMPD3 (118854000): AMP deaminase 3 isoform X1 [K01490; EC 3.5.4.6]
  AMPD2 (118856570): AMP deaminase 2 isoform X1 [K01490; EC 3.5.4.6]
  AMPD1 (118856972): AMP deaminase 1 isoform X1 [K01490; EC 3.5.4.6]
  ATP1A3 (118838956): sodium/potassium-transporting ATPase subunit alpha [K01539; EC 7.2.2.13]
  118848815: sodium/potassium-transporting ATPase subunit alpha [K01539; EC 7.2.2.13]
  118849162: sodium/potassium-transporting ATPase subunit alpha [K01539; EC 7.2.2.13]
  ATP1A1 (118858708): sodium/potassium-transporting ATPase subunit alpha [K01539; EC 7.2.2.13]
  ATP1B1 (118845557): sodium/potassium-transporting ATPase subunit beta [K01540]
  ATP1B3 (118848840): sodium/potassium-transporting ATPase subunit beta [K01540]
  ATP1B2 (118855781): sodium/potassium-transporting ATPase subunit beta [K01540]
  FMN2 (118848294): formin 2 [K02184]
  DAAM1 (118828030): dishevelled associated activator of morphogenesis [K04512]
  DAAM2 (118856683): dishevelled associated activator of morphogenesis [K04512]
  THBS3 (118846555): thrombospondin 2/3/4/5 [K04659]
  THBS4 (118854001): thrombospondin 2/3/4/5 [K04659]
  THBS2 (118856985): thrombospondin 2/3/4/5 [K04659]
  COMP (118858096): thrombospondin 2/3/4/5 [K04659]
  DCN (118849534): (RefSeq) decorin [K04660]
  LAMA1 (118854247): laminin, alpha 1/2 [K05637]
  LAMA2 (118856118): laminin, alpha 1/2 [K05637]
  118838371: actin, cytoplasmic 2-like [K05692]
  VCL (118828199): vinculin [K05700]
  FN1 (118848489): fibronectin 1 [K05717]
  ITGB1 (118849907): integrin beta 1 [K05719]
  MYL1 (118848054): myosin light chain 1 [K05738]
  DIAPH1 (118841797): diaphanous 1 [K05740]
  DIAPH2 (118832934): diaphanous 2 [K05741]
  DIAPH3 (118846518): diaphanous 3 [K05745]
  TNNC1 (118830690): troponin C, slow skeletal and cardiac muscles [K05865]
  SPTAN1 (118841777): spectrin alpha, non-erythrocytic (fodrin) [K06114]
  SPTBN5 (118829824): spectrin beta, non-erythrocytic 1/4/5 [K06115]
  SPTBN4 (118838769): spectrin beta, non-erythrocytic 1/4/5 [K06115]
  SPTBN1 (118841390): spectrin beta, non-erythrocytic 1/4/5 [K06115]
  COL1A1 (118845976): collagen type I alpha [K06236]
  COL1A2 (118850394): collagen type I alpha [K06236]
  COL4A2 (118846493): collagen type IV alpha [K06237]
  COL4A1 (118846494): collagen type IV alpha [K06237]
  COL4A3 (118847103): collagen type IV alpha [K06237]
  COL4A4 (118849232): collagen type IV alpha [K06237]
  COL6A6 (118850714): collagen type VI alpha [K06238]
  118850843: collagen type VI alpha [K06238]
  COL6A5 (118850844): collagen type VI alpha [K06238]
  118856516: collagen type VI alpha [K06238]
  COL6A3 (118856906): collagen type VI alpha [K06238]
  118856953: collagen type VI alpha [K06238]
  COL6A1 (118857380): collagen type VI alpha [K06238]
  AGRN (118837780): (RefSeq) agrin [K06254]
  HSPG2 (118836442): (RefSeq) basement membrane-specific heparan sulfate proteoglycan core protein [K06255]
  SDC1 (118840986): (RefSeq) syndecan-1 [K06257]
  DAG1 (118830757): dystroglycan 1 [K06265]
  TLN2 (118828335): talin [K06271]
  TLN1 (118830740): talin [K06271]
  118848764: zyxin [K06273]
  ZYX (118849877): zyxin [K06273]
  ITGA2B (118849079): (RefSeq) integrin alpha-IIb [K06476]
  ITGA1 (118850894): integrin alpha 1 [K06480]
  ITGA2 (118852212): integrin alpha 2 [K06481]
  ITGA3 (118848759): integrin alpha 3 [K06482]
  ITGA4 (118836091): integrin alpha 4 [K06483]
  ITGA5 (118850448): integrin alpha 5 [K06484]
  ITGA6 (118838223): integrin alpha 6 [K06485]
  ITGAV (118836076): integrin alpha V [K06487]
  ITGB3 (118846984): integrin beta 3 [K06493]
  ITGB4 (118848006): integrin beta 4 [K06525]
  ITGA7 (118849859): integrin alpha 7 [K06583]
  ITGA8 (118852448): integrin alpha 8 [K06584]
  ITGA9 (118831289): integrin alpha 9 [K06585]
  ITGA10 (118855788): integrin alpha 10 [K06586]
  ITGA11 (118829647): integrin alpha 11 [K06587]
  ITGB5 (118838063): integrin beta 5 [K06588]
  ITGB6 (118838495): integrin beta 6 [K06589]
  ITGB7 (118852007): integrin beta 7 [K06590]
  ITGB8 (118852121): integrin beta 8 [K06591]
  VCAN (118854845): (RefSeq) versican core protein isoform X1 [K06793]
  FBN1 (118828209): fibrillin 1 [K06825]
  NID2 (118842978): nidogen (entactin) [K06826]
  NID1 (118846062): nidogen (entactin) [K06826]
  DSG2 (118847365): desmoglein 2 [K07597]
  118833634: desmocollin 2 [K07601]
  VIM (118851700): vimentin [K07606]
  DES (118845280): desmin [K07610]
  LMNB1 (118834664): lamin B [K07611]
  LMNB2 (118852081): lamin B [K07611]
  COL9A2 (118836474): (RefSeq) collagen alpha-2(IX) chain [K08131]
  COL9A3 (118842325): (RefSeq) collagen alpha-3(IX) chain [K08131]
  COL9A1 (118857355): (RefSeq) collagen alpha-1(IX) chain [K08131]
  CAPN3 (118830136): calpain-3 [K08573; EC 3.4.22.54]
  ANK2 (118853108): ankyrin-2 [K09255]
  ANK3 (118859135): ankyrin-3 [K09259]
  CSRP1 (118847840): cysteine and glycine-rich protein [K09377]
  CSRP2 (118850811): cysteine and glycine-rich protein [K09377]
  118853904: cysteine and glycine-rich protein [K09377]
  CSRP3 (118854543): cysteine and glycine-rich protein [K09377]
  JUP (118847838): junction plakoglobin [K10056]
  118833323: myosin regulatory light chain 2 [K10351]
  MYH11 (118830854): myosin heavy chain 9/10/11/14 [K10352]
  MYH14 (118839932): myosin heavy chain 9/10/11/14 [K10352]
  MYH9 (118850797): myosin heavy chain 9/10/11/14 [K10352]
  MYH10 (118856763): myosin heavy chain 9/10/11/14 [K10352]
  ACTA1 (118845782): actin, alpha skeletal muscle [K10354]
  118853124: actin, alpha skeletal muscle [K10354]
  118832809: F-actin-capping protein subunit alpha [K10364]
  CAPZA3 (118849677): F-actin-capping protein subunit alpha [K10364]
  CAPZA2 (118850207): F-actin-capping protein subunit alpha [K10364]
  CAPZA1 (118856740): F-actin-capping protein subunit alpha [K10364]
  CAPZB (118839491): F-actin-capping protein subunit beta [K10365]
  118842116: F-actin-capping protein subunit beta [K10365]
  DMD (118840296): dystrophin [K10366]
  TMOD3 (118828283): tropomodulin [K10370]
  TMOD2 (118828484): tropomodulin [K10370]
  TMOD1 (118834057): tropomodulin [K10370]
  TMOD4 (118856874): tropomodulin [K10370]
  TNNI1 (118848070): troponin I, slow skeletal muscle [K10371]
  TNNT1 (118837556): troponin T, slow skeletal muscle [K10372]
  TPM1 (118829268): tropomyosin 1 [K10373]
  TPM2 (118831536): tropomyosin 2 [K10374]
  118828027: tropomyosin 4 [K10375]
  TPM4 (118848677): tropomyosin 4 [K10375]
  DSP (118834812): desmoplakin [K10381]
  PLEC (118845544): plectin [K10388]
  TRIM54 (118843285): tripartite motif-containing protein 54 [K10653]
  TRIM55 (118834597): tripartite motif-containing protein 55 [K10654]
  118844190: tripartite motif-containing protein 55 [K10654]
  TRIM63 (118835323): tripartite motif-containing protein 63 [K10655; EC 2.3.2.27]
  TNNC2 (118844447): troponin C, skeletal muscle [K12042]
  TNNI2 (118854271): troponin I, fast skeletal muscle [K12043]
  TNNI3 (118837557): troponin I, cardiac muscle [K12044]
  TNNT2 (118846567): troponin T, cardiac muscle [K12045]
  TNNT3 (118855244): troponin T, fast skeletal muscle [K12046]
  ACTC1 (118830023): actin, alpha cardiac muscle [K12314]
  ACTG2 (118844932): actin, gamma-enteric smooth muscle [K12315]
  MYBPC1 (118851356): myosin-binding protein C, slow-type [K12557]
  SGCD (118843558): delta-sarcoglycan [K12563]
  SGCG (118835638): gamma-sarcoglycan [K12564]
  SGCA (118847885): alpha-sarcoglycan [K12565]
  SGCB (118853748): beta-sarcoglycan [K12566]
  TTN (118836930): titin [K12567; EC 2.7.11.1]
  MYBPC3 (118853505): myosin-binding protein C, cardiac-type [K12568]
  EMD (118833123): emerin [K12569]
  LMNA (118846577): lamin A/C [K12641]
  PKP2 (118850211): plakophilin 2 [K12642]
  MYL3 (118831634): myosin light chain 3 [K12749]
  MYL4 (118847480): myosin light chain 4 [K12750]
  MYL5 (118854906): myosin regulatory light chain 5 [K12753]
  MYL7 (118844277): myosin regulatory light chain 7 [K12754]
  MYL9 (118844460): myosin regulatory light chain 9 [K12755]
  MYL11 (118833619): fast skeletal myosin light chain 2 [K12758]
  ELN (118855938): elastin [K14211]
  FHL1 (118832726): four and a half LIM domains protein 1 [K14365]
  FHL2 (118847534): four and a half LIM domains protein 2 [K14380]
  SDC2 (118845993): (RefSeq) syndecan-2 [K16336]
  SDC3 (118837610): (RefSeq) syndecan-3 [K16337]
  SDC4 (118844618): (RefSeq) syndecan-4 [K16338]
  THBS1 (118828152): thrombospondin 1 [K16857]
  FBLN2 (118832351): fibulin 1/2 [K17307]
  FBLN1 (118849999): fibulin 1/2 [K17307]
  OBSCN (118832217): obscurin-RhoGEF [K17531; EC 2.7.11.1]
  118859071: myosin heavy chain 6/7 [K17751]
  MYH6 (118859073): myosin heavy chain 6/7 [K17751]
  NEB (118836893): nebulin [K18267]
  LBR (118847777): Delta14-sterol reductase (lamin-B receptor) [K19532; EC 1.3.1.70]
  118838709: collagen type III alpha [K19720]
  LDB3 (118830210): PDZ and LIM domain protein 5/6/7 [K19867]
  PDLIM7 (118844297): PDZ and LIM domain protein 5/6/7 [K19867]
  118854471: PDZ and LIM domain protein 5/6/7 [K19867]
  MYOT (118842890): myotilin [K19875]
  TCAP (118848135): telethonin [K19879]
  ACTN2 (118845704): actinin alpha 2/3 [K21073]
  ACTN3 (118853239): actinin alpha 2/3 [K21073]
  ANKRD1 (118830272): ankyrin repeat domain-containing protein 1 [K21433]
  ANKRD23 (118842899): ankyrin repeat domain-containing protein 23 [K21438]
  SYNE3 (118841947): nesprin-3 [K21761]
  MYPN (118829168): myopalladin [K22028]
  LMOD3 (118831454): leiomodin [K22030]
  LMOD1 (118845454): leiomodin [K22030]
  LMOD2 (118849753): leiomodin [K22030]
  SSPN (118851115): sarcospan [K22194]
  118840222: fibrillin 2/3 [K23342]
  FBN3 (118857157): fibrillin 2/3 [K23342]
  PDLIM1 (118829084): PDZ and LIM domain protein 1/2/3/4 [K23353]
  PDLIM4 (118840922): PDZ and LIM domain protein 1/2/3/4 [K23353]
  PDLIM2 (118843399): PDZ and LIM domain protein 1/2/3/4 [K23353]
  PDLIM3 (118854549): PDZ and LIM domain protein 1/2/3/4 [K23353]
  SPTBN2 (118853052): spectrin beta, non-erythrocytic 2 [K23932]
  FMNL2 (118836086): formic-like protein [K23957]
  FMNL1 (118848025): formic-like protein [K23957]
  FMNL3 (118851809): formic-like protein [K23957]
  INF2 (118841473): inverted formin-2 [K23958]
  SNTA1 (118840936): alpha-syntrophin [K24063]
  SNTB2 (118841883): beta-syntrophin [K24064]
  SNTB1 (118844755): beta-syntrophin [K24064]
  SYNPO2 (118853192): synaptopodin-2 [K24066]
  118846070: myosin-3 [K24220]
  118847029: myosin-13 [K24220]
  FHL3 (118839284): four and a half LIM domains protein 3 [K24414]
  NRAP (118829017): nebulin-related-anchoring protein [K24421]
  MYBPH (118846806): myosin-binding protein H [K24494]
  MYOM3 (118839555): myomesin [K24495]
  MYOM2 (118840925): myomesin [K24495]
  MYOM1 (118851092): myomesin [K24495]
  118850885: nebulette [K25865]
  NEBL (118852257): nebulette [K25865]
  DTNA (118844968): dystrobrevin alpha [K26998]
  SGCE (118850519): epsilon-sarcoglycan [K27061]
  SGCZ (118854244): zeta-sarcoglycan [K27062]
  118831947: xin actin-binding repeat-containing protein [K27381]
  XIRP2 (118838853): xin actin-binding repeat-containing protein [K27381]
  CKM (118839686): creatine kinase M-type [K27382; EC 2.7.3.2]
  FLNC (118850431): filamin-C [K27393]
  TMEM43 (118830966): transmembrane protein 43 [K27488]

This pathway is Cytoskeleton in muscle cells - Trichosurus vulpecula (common brushtail).
KEGG pathway tvp04820
Class: Cellular Processes > Cell motility
